Organism: Halorubrum lipolyticum DSM 21995. Proteins placed by automatic annotation (unreviewed entries).

Sub-pathway: 4-methyl-5-(2-phosphoethyl)-thiazole from 5-(2-hydroxyethyl)-4-methylthiazole
Step 1 of 1: hydroxyethylthiazole kinase (EC 2.7.1.50). Genes: thiM (C469_10781, M0NPK7)
  5-(2-hydroxyethyl)-4-methylthiazole + ATP = 4-methyl-5-(2-phosphooxyethyl)-thiazole + ADP + H(+) [RHEA:24212]

Sub-pathway: thiamine phosphate from 4-amino-2-methyl-5-diphosphomethylpyrimidine and 4-methyl-5-(2-phosphoethyl)-thiazole
Step 1 of 1: thiamine phosphate synthase (EC 2.5.1.3). Genes: C469_10786 (M0NR53)
  4-methyl-5-(2-phosphooxyethyl)-thiazole + 4-amino-2-methyl-5-(diphosphooxymethyl)pyrimidine + H(+) = thiamine phosphate + diphosphate [RHEA:22328]
  2-(2-carboxy-4-methylthiazol-5-yl)ethyl phosphate + 4-amino-2-methyl-5-(diphosphooxymethyl)pyrimidine + 2 H(+) = thiamine phosphate + CO2 + diphosphate [RHEA:47848]
  2-[(2R,5Z)-2-carboxy-4-methylthiazol-5(2H)-ylidene]ethyl phosphate + 4-amino-2-methyl-5-(diphosphooxymethyl)pyrimidine + 2 H(+) = thiamine phosphate + CO2 + diphosphate [RHEA:47844]

Sub-pathway: thiamine diphosphate from thiamine phosphate
Step 1 of 1: thiamine-phosphate kinase (EC 2.7.4.16). Genes: thiL (C469_11816, M0NQ34)
  thiamine phosphate + ATP = thiamine diphosphate + ADP [RHEA:15913]

Not placed at a step:
Member: sulfide-dependent adenosine diphosphate thiazole synthase (EC 2.4.2.59). Genes: thi4 (C469_05999, M0NVP0)
  hydrogen sulfide + glycine + NAD(+) = ADP-5-ethyl-4-methylthiazole-2-carboxylate + nicotinamide + 3 H2O + H(+) [RHEA:55704]

Pathway: thiamine diphosphate biosynthesis (cofactor biosynthesis) in Halorubrum lipolyticum DSM 21995.
